Pathway: Arginine and proline metabolism - Stenotrophomonas indicatrix
KEGG pathway sinc00330
Organism: Stenotrophomonas indicatrix (Prokaryotes > Bacteria > other Gammaproteobacteria > Stenotrophomonas)
Projected from a reference pathway through KEGG orthologs, so not all of it need apply to this organism.
Class: Metabolism > Amino acid metabolism

Proline biosynthesis, glutamate => proline (module M00015, complete in this genome):
1. L-Glutamate => L-Glutamyl 5-phosphate. ATP + L-Glutamate <=> ADP + L-Glutamyl 5-phosphate (R00239, EC 2.7.2.11). Catalysed by glutamate 5-kinase: proB (DAIF1_28250).
2. L-Glutamyl 5-phosphate => L-Glutamate 5-semialdehyde. L-Glutamate 5-semialdehyde + Orthophosphate + NADP+ <=> L-Glutamyl 5-phosphate + NADPH + H+ (R03313, EC 1.2.1.41). Catalysed by glutamate-5-semialdehyde dehydrogenase: proA (DAIF1_28240).
3. L-Glutamate 5-semialdehyde <=> (S)-1-Pyrroline-5-carboxylate. L-Glutamate 5-semialdehyde <=> (S)-1-Pyrroline-5-carboxylate + H2O (R03314). Non-enzymatic.
4. (S)-1-Pyrroline-5-carboxylate <=> L-Proline. L-Proline + NADP+ <=> (S)-1-Pyrroline-5-carboxylate + NADPH + H+ (R01251, EC 1.5.1.2). Catalysed by pyrroline-5-carboxylate reductase: proC (DAIF1_09780).

Proline degradation, proline => glutamate (module M00970, complete in this genome):
1. L-Proline => (S)-1-Pyrroline-5-carboxylate. L-Proline + Quinone <=> (S)-1-Pyrroline-5-carboxylate + Hydroquinone (R01253, EC 1.5.5.2). Catalysed by RHH-type transcriptional regulator, proline utilization regulon repressor / proline dehydrogenase / delta 1-pyrroline-5-carboxylate dehydrogenase: putA (DAIF1_03650).
2. (S)-1-Pyrroline-5-carboxylate <=> L-Glutamate 5-semialdehyde. L-Glutamate 5-semialdehyde <=> (S)-1-Pyrroline-5-carboxylate + H2O (R03314). Non-enzymatic.
3. L-Glutamate 5-semialdehyde => L-Glutamate. L-Glutamate 5-semialdehyde + NADP+ + H2O <=> L-Glutamate + NADPH + H+ (R13148, EC 1.2.1.88). Catalysed by RHH-type transcriptional regulator, proline utilization regulon repressor / proline dehydrogenase / delta 1-pyrroline-5-carboxylate dehydrogenase: putA.

Polyamine biosynthesis, arginine => agmatine => putrescine => spermidine (module M00133, partly present):
1. L-Arginine => Agmatine. L-Arginine <=> Agmatine + CO2 (R00566, EC 4.1.1.19). Catalysed by arginine decarboxylase: adiA (DAIF1_25320); arginine decarboxylase: speA (DAIF1_38980).
2. Agmatine => Putrescine. Reaction R01157. No gene is listed for this step.
3. New starting compound: S-Adenosyl-L-methionine => S-Adenosylmethioninamine. S-Adenosyl-L-methionine + H+ <=> S-Adenosylmethioninamine + CO2 (R00178, EC 4.1.1.50). Catalysed by S-adenosylmethionine decarboxylase: speD (DAIF1_38410).
4. S-Adenosylmethioninamine + Putrescine => Spermidine. S-Adenosylmethioninamine + Putrescine <=> 5'-Methylthioadenosine + Spermidine (R01920, EC 2.5.1.16). Catalysed by spermidine synthase: speE (DAIF1_38990).

Further reactions:
gamma-L-Glutamylputrescine => gamma-Glutamyl-gamma-aminobutyraldehyde. gamma-L-Glutamylputrescine + H2O + Oxygen <=> gamma-Glutamyl-gamma-aminobutyraldehyde + Ammonia + Hydrogen peroxide (R07415, EC 1.4.3.-). Catalysed by gamma-glutamylputrescine oxidase: puuB_1 (DAIF1_14230).
(S)-1-Pyrroline-5-carboxylate <=> L-Proline. L-Proline + NAD+ <=> (S)-1-Pyrroline-5-carboxylate + NADH + H+ (R01248, EC 1.5.1.2). Catalysed by pyrroline-5-carboxylate reductase: proC.
L-Arginine => L-Ornithine. L-Arginine + H2O <=> L-Ornithine + Urea (R00551, EC 3.5.3.1). Catalysed by arginase: rocF (DAIF1_02820).
4-Guanidinobutanamide => 4-Guanidinobutanoate. 4-Guanidinobutanamide + H2O <=> 4-Guanidinobutanoate + Ammonia (R03180, EC 3.5.1.4). Catalysed by amidase: gatA (DAIF1_08440), DAIF1_37740.
4-Guanidinobutanal => 4-Guanidinobutanoate. 4-Guanidinobutanal + NAD+ + H2O <=> 4-Guanidinobutanoate + NADH + H+ (R03177, EC 1.2.1.54). Catalysed by 4-guanidinobutyraldehyde dehydrogenase / NAD-dependent aldehyde dehydrogenase: puuC (DAIF1_14150).
N-Carbamoylputrescine => Putrescine. N-Carbamoylputrescine + H2O <=> Putrescine + CO2 + Ammonia (R01152, EC 3.5.1.53). Catalysed by N-carbamoylputrescine amidase: DAIF1_18100.
4-Aminobutyraldehyde => 4-Aminobutanoate. 4-Aminobutyraldehyde + NAD+ + H2O <=> 4-Aminobutanoate + NADH + H+ (R02549, EC 1.2.1.-). Catalysed by 4-guanidinobutyraldehyde dehydrogenase / NAD-dependent aldehyde dehydrogenase: puuC.
Creatinine => N-Methylhydantoin. Creatinine + H2O <=> N-Methylhydantoin + Ammonia (R02922, EC 3.5.4.21). Catalysed by cytosine/creatinine deaminase: tadA_3 (DAIF1_35870).
L-Glutamate 5-semialdehyde => L-Glutamate. L-Glutamate 5-semialdehyde + NAD+ + H2O <=> L-Glutamate + NADH + H+ (R00245, EC 1.2.1.88). Catalysed by RHH-type transcriptional regulator, proline utilization regulon repressor / proline dehydrogenase / delta 1-pyrroline-5-carboxylate dehydrogenase: putA.
(S)-1-Pyrroline-5-carboxylate => L-Glutamate. (S)-1-Pyrroline-5-carboxylate + NAD+ + 2 H2O <=> L-Glutamate + NADH + H+ (R00707, EC 1.2.1.88). Catalysed by RHH-type transcriptional regulator, proline utilization regulon repressor / proline dehydrogenase / delta 1-pyrroline-5-carboxylate dehydrogenase: putA.
L-1-Pyrroline-3-hydroxy-5-carboxylate => Hydroxyproline. Hydroxyproline + NAD+ <=> L-1-Pyrroline-3-hydroxy-5-carboxylate + NADH + H+ (R03291, EC 1.5.1.2). Catalysed by pyrroline-5-carboxylate reductase: proC.
L-1-Pyrroline-3-hydroxy-5-carboxylate => Hydroxyproline. Hydroxyproline + NADP+ <=> L-1-Pyrroline-3-hydroxy-5-carboxylate + NADPH + H+ (R03293, EC 1.5.1.2). Catalysed by pyrroline-5-carboxylate reductase: proC.
L-4-Hydroxyglutamate semialdehyde => L-erythro-4-Hydroxyglutamate. L-erythro-4-Hydroxyglutamate + NADH + H+ <=> L-4-Hydroxyglutamate semialdehyde + NAD+ + H2O (R05051, EC 1.2.1.88). Catalysed by RHH-type transcriptional regulator, proline utilization regulon repressor / proline dehydrogenase / delta 1-pyrroline-5-carboxylate dehydrogenase: putA.
L-1-Pyrroline-3-hydroxy-5-carboxylate => L-erythro-4-Hydroxyglutamate. L-1-Pyrroline-3-hydroxy-5-carboxylate + NAD+ + 2 H2O <=> L-erythro-4-Hydroxyglutamate + NADH + H+ (R04444, EC 1.2.1.88). Catalysed by RHH-type transcriptional regulator, proline utilization regulon repressor / proline dehydrogenase / delta 1-pyrroline-5-carboxylate dehydrogenase: putA.
L-1-Pyrroline-3-hydroxy-5-carboxylate => L-erythro-4-Hydroxyglutamate. L-1-Pyrroline-3-hydroxy-5-carboxylate + NADP+ + 2 H2O <=> L-erythro-4-Hydroxyglutamate + NADPH + H+ (R04445, EC 1.2.1.88). Catalysed by RHH-type transcriptional regulator, proline utilization regulon repressor / proline dehydrogenase / delta 1-pyrroline-5-carboxylate dehydrogenase: putA.
Peptide => L-Proline. Peptide + H2O <=> L-Proline + Peptide (R00135, EC 3.4.11.5). Catalysed by proline iminopeptidase: pip_1 (DAIF1_07510), pip_2 (DAIF1_22840).

Modules complete in this genome:
Proline biosynthesis, glutamate => proline (M00015)
Proline degradation, proline => glutamate (M00970)
